Pentose phosphate pathway in Lactobacillus gasseri ATCC 33323 = JCM 1131

Class: Carbohydrate degradation. Proteins placed by automatic annotation (unreviewed entries).

Sub-pathway: D-ribulose 5-phosphate from D-glucose 6-phosphate (oxidative stage)
Step 1 of 3: glucose-6-phosphate dehydrogenase (NADP(+)) (EC 1.1.1.49); glucose-6-phosphate dehydrogenase [NAD(P)(+)] (EC 1.1.1.363). Genes: zwf (LGAS_0417, A0A805YSX8)
  D-glucose 6-phosphate + NADP(+) = 6-phospho-D-glucono-1,5-lactone + NADPH + H(+) [RHEA:15841]
Step 3 of 3: phosphogluconate dehydrogenase (NADP(+)-dependent, decarboxylating) (EC 1.1.1.44). Genes: LGAS_1892 (A0A806A154)
  6-phospho-D-gluconate + NADP(+) = D-ribulose 5-phosphate + CO2 + NADPH [RHEA:10116]
